Organism: Micropruina glycogenica. Proteins placed by automatic annotation (unreviewed entries).

Other members. Genes: treZ (MPLG2_2473, A0A2N9JIV4)

Pathway: trehalose biosynthesis (glycan biosynthesis) in Micropruina glycogenica.
